C5-Branched dibasic acid metabolism in Advenella kashmirensis (strain DSM 17095 / LMG 22695 / WT001)
Subsystem of Path2Models BMID000000142656, a genome-scale metabolic model of Advenella kashmirensis (strain DSM 17095 / LMG 22695 / WT001). It holds 4 reactions and 13 genes.
The model assigns no subsystems; reactions are grouped by the KEGG pathway of their KEGG reaction, so a group may be only a fragment of its pathway. Arrows are two-way because the pipeline did not curate directions.

reaction | equation | compartment | EC | gene rule | PMID
R03898 | H2O + citraconate(2-) <=> D-erythro-3-methylmalate(2-) | intracellular | 4.2.1.35 | TKWG_06010 or TKWG_14360 or TKWG_14365 or TKWG_21875 or TKWG_21880 or TKWG_22090 | -
(R)-2-Methylmalate hydro-lyase | H2O + citraconate(2-) <=> D-citramalate(2-) | intracellular | 4.2.1.35 | TKWG_06010 or TKWG_14360 or TKWG_14365 or TKWG_21875 or TKWG_21880 or TKWG_22090 | -
pyruvate:pyruvate acetaldehydetransferase (decarboxylating) | H(+) + 2 pyruvate <=> CO(2) + 2-acetyllactate | intracellular | 2.2.1.6, 4.1.3.18 | TKWG_00220 or TKWG_01975 or TKWG_04850 or TKWG_09205 or TKWG_17600 or TKWG_19440 | -
Itaconate:CoA ligase (ADP-forming) | CoA + itaconate(2-) + ATP <=> itaconyl-CoA(5-) + ADP + phosphate | intracellular | 6.2.1.5 | TKWG_10865 | -